Organism: Hymenobacter psychrotolerans DSM 18569. Proteins placed by automatic annotation (unreviewed entries).

Sub-pathway: malonyl-CoA from acetyl-CoA
Step 1 of 1: biotin carboxylase (EC 6.3.4.14). Genes: SAMN02746009_01100 (A0A1M6T724)
  N(6)-biotinyl-L-lysyl-[protein] + hydrogencarbonate + ATP = N(6)-carboxybiotinyl-L-lysyl-[protein] + ADP + phosphate + H(+) [RHEA:13501]
Step 1 of 1: acetyl-CoA carboxytransferase (EC 2.1.3.15). Genes: accD (SAMN02746009_00865, A0A1M6S2T0), accA (SAMN02746009_01466, A0A1M6USP9)
  N(6)-carboxybiotinyl-L-lysyl-[protein] + acetyl-CoA = N(6)-biotinyl-L-lysyl-[protein] + malonyl-CoA [RHEA:54728]

Not placed at a step:
Other members. Genes: SAMN02746009_03278 (A0A1M7D2C5)

Pathway: malonyl-CoA biosynthesis (lipid metabolism) in Hymenobacter psychrotolerans DSM 18569.
